Pathway: Other glycan degradation - Bos indicus (zebu cattle)
KEGG pathway biu00511
Organism: Bos indicus (zebu cattle) (Eukaryotes > Animals > Mammals > Artiodactyla)
Projected from a reference pathway through KEGG orthologs, so not all of it need apply to this organism.
Class: Metabolism > Glycan biosynthesis and metabolism

Genes
NEU1 (109577336): sialidase-1 [K01186; EC 3.2.1.18]
MAN2C1 (109575400): alpha-mannosidase 2C1 isoform X1 [K01191; EC 3.2.1.24]
MANBA (109560295): beta-mannosidase isoform X1 [K01192; EC 3.2.1.25]
GBA1 (109553697): glucosylceramidase [K01201; EC 3.2.1.45]
FUCA2 (109564003): plasma alpha-L-fucosidase [K01206; EC 3.2.1.51]
FUCA1 (109573881): tissue alpha-L-fucosidase [K01206; EC 3.2.1.51]
ENGASE (109574193): cytosolic endo-beta-N-acetylglucosaminidase isoform X1 [K01227; EC 3.2.1.96]
AGA (109553504): N(4)-(beta-N-acetylglucosaminyl)-L-asparaginase [K01444; EC 3.5.1.26]
GLB1 (109576213): beta-galactosidase [K12309; EC 3.2.1.23]
MAN2B1 (109561547): lysosomal alpha-mannosidase [K12311; EC 3.2.1.24]
109560075: LOW QUALITY PROTEIN: epididymis-specific alpha-mannosidase-like [K12312; EC 3.2.1.24]
109560076: epididymis-specific alpha-mannosidase-like [K12312; EC 3.2.1.24]
109560090: LOW QUALITY PROTEIN: epididymis-specific alpha-mannosidase-like [K12312; EC 3.2.1.24]
NEU4 (109556945): sialidase-4 [K12357; EC 3.2.1.18]
NEU3 (109569675): sialidase-3 isoform X1 [K12357; EC 3.2.1.18]
HEXA (109564744): beta-hexosaminidase subunit alpha [K12373; EC 3.2.1.52]
HEXB (109574859): beta-hexosaminidase subunit beta [K12373; EC 3.2.1.52]
109575074: beta-hexosaminidase subunit beta-like [K12373; EC 3.2.1.52]
HEXD (109573710): hexosaminidase D isoform X1 [K14459; EC 3.2.1.52]
GBA2 (109563015): non-lysosomal glucosylceramidase [K17108; EC 3.2.1.45]
